# Ubiquinone and other terpenoid-quinone biosynthesis - Rickettsiales endosymbiont of Stachyamoeba lipophora
KEGG pathway ren00130
Organism: Rickettsiales endosymbiont of Stachyamoeba lipophora (Prokaryotes > Bacteria > Alphaproteobacteria > unclassified Rickettsiales)
The steps and any description are KEGG's general ones. This genome's genes are matched to them by orthology.
Class: Metabolism > Metabolism of cofactors and vitamins

Ubiquinone (UQ), also called coenzyme Q, and plastoquinone (PQ) are electron carriers in oxidative phosphorylation and photosynthesis, respectively. The quinoid nucleus of ubiquinone is derived from the shikimate pathway; 4-hydroxybenzoate is directly formed from chorismate in bacteria, while it can be formed from either chorismate or tyrosine in yeast. The following biosynthesis of terpenoid moiety involves reactions of prenylation, decarboxylation, and three hydroxylations alternating with three methylations. The order of these reactions are somewhat different between bacteria and yeast. Phylloquinone (vitamin K1), menaquinone (vitamin K2), and tocopherol (vitamin E) are fat-soluble vitamins. Phylloquinone is a compound present in all photosynthetic plants serving as a cofactor for photosystem I-mediated electron transport. Menaquinone is an obligatory component of the electron-transfer pathway in bacteria.

Ubiquinone biosynthesis, prokaryotes, chorismate (+ polyprenyl-PP) => ubiquinol (module M00117, partly present):
1. Chorismate <=> 4-Hydroxybenzoate. Reaction R01302. No gene is listed for this step.
2. 4-Hydroxybenzoate + all-trans-Polyprenyl diphosphate => 4-Hydroxy-3-polyprenylbenzoate. all-trans-Polyprenyl diphosphate + 4-Hydroxybenzoate <=> 4-Hydroxy-3-polyprenylbenzoate + Diphosphate (R05000, EC 2.5.1.39). Catalysed by 4-hydroxybenzoate polyprenyltransferase: EF513_03420.
3. 4-Hydroxy-3-polyprenylbenzoate => 2-Polyprenylphenol. Reaction R04985. No gene is listed for this step.
4. 2-Polyprenylphenol => 2-Polyprenyl-6-hydroxyphenol. Reaction R08768. No gene is listed for this step.
5. 2-Polyprenyl-6-hydroxyphenol => 2-Polyprenyl-6-methoxyphenol. 2-Polyprenyl-6-hydroxyphenol + S-Adenosyl-L-methionine <=> 2-Polyprenyl-6-methoxyphenol + S-Adenosyl-L-homocysteine (R08769, EC 2.1.1.222). Catalysed by 2-polyprenyl-6-hydroxyphenyl methylase / 3-demethylubiquinone-9 3-methyltransferase: ubiG (EF513_05455).
6. 2-Polyprenyl-6-methoxyphenol => 2-Methoxy-6-all-trans-polyprenyl-1,4-benzoquinol. 2-Polyprenyl-6-methoxyphenol + Oxygen <=> 2-Methoxy-6-all-trans-polyprenyl-1,4-benzoquinol + H2O (R12658, EC 1.14.13.-). Catalysed by 2-octaprenyl-6-methoxyphenol hydroxylase: EF513_01105.
7. 2-Methoxy-6-all-trans-polyprenyl-1,4-benzoquinol => 5-Methoxy-2-methyl-3-(all-trans-polyprenyl)benzene-1,4-diol. S-Adenosyl-L-methionine + 2-Methoxy-6-all-trans-polyprenyl-1,4-benzoquinol <=> S-Adenosyl-L-homocysteine + 5-Methoxy-2-methyl-3-(all-trans-polyprenyl)benzene-1,4-diol (R09737, EC 2.1.1.201). Catalysed by demethylmenaquinone methyltransferase / 2-methoxy-6-polyprenyl-1,4-benzoquinol methylase: ubiE (EF513_04240).
8. 5-Methoxy-2-methyl-3-(all-trans-polyprenyl)benzene-1,4-diol => 3-Demethylubiquinol. 5-Methoxy-2-methyl-3-(all-trans-polyprenyl)benzene-1,4-diol + Reduced acceptor + Oxygen <=> 3-Demethylubiquinol + Acceptor + H2O (R12067, EC 1.14.99.60). Catalysed by 3-demethoxyubiquinol 3-hydroxylase: EF513_00980.
9. 3-Demethylubiquinol => Ubiquinol. S-Adenosyl-L-methionine + 3-Demethylubiquinol <=> S-Adenosyl-L-homocysteine + Ubiquinol (R12657, EC 2.1.1.64). Catalysed by 2-polyprenyl-6-hydroxyphenyl methylase / 3-demethylubiquinone-9 3-methyltransferase: ubiG.

Further reactions:
  Demethylmenaquinol => Menaquinol. Demethylmenaquinol + S-Adenosyl-L-methionine <=> Menaquinol + S-Adenosyl-L-homocysteine (R09736, EC 2.1.1.163). Catalysed by demethylmenaquinone methyltransferase / 2-methoxy-6-polyprenyl-1,4-benzoquinol methylase: ubiE.
  Links 2-Polyprenyl-3-methyl-6-methoxy-1,4-benzoquinone and 2-Polyprenyl-3-methyl-5-hydroxy-6-methoxy-1,4-benzoquinone. 2-Polyprenyl-3-methyl-6-methoxy-1,4-benzoquinone + Reduced acceptor + Oxygen <=> 2-Polyprenyl-3-methyl-5-hydroxy-6-methoxy-1,4-benzoquinone + Acceptor + H2O (R08775, EC 1.14.13.-). Catalysed by 3-demethoxyubiquinol 3-hydroxylase: EF513_00980.
  2-Polyprenyl-6-methoxyphenol + Oxygen <=> 2-Polyprenyl-6-methoxy-1,4-benzoquinone + H2O (R08773, EC 1.14.13.-). Catalysed by 2-octaprenyl-6-methoxyphenol hydroxylase: EF513_01105.
  2-Polyprenyl-6-methoxy-1,4-benzoquinone + S-Adenosyl-L-methionine <=> 2-Polyprenyl-3-methyl-6-methoxy-1,4-benzoquinone + S-Adenosyl-L-homocysteine (R08774). Catalysed by demethylmenaquinone methyltransferase / 2-methoxy-6-polyprenyl-1,4-benzoquinol methylase: ubiE.
